Exchange and demand reactions in Cyanobacterium aponinum PCC 10605
Subsystem of EMBL GEMs Cyanobacterium aponinum PCC 10605, a genome-scale metabolic model of Cyanobacterium aponinum PCC 10605. It holds 93 reactions.

Boundary reactions, extracellular space, both ways: (R)-Propane-1,2-diol; D-Glucose; H2O; Meso-2,6-Diaminoheptanedioate; H+; Bicarbonate; L-Leucine; L-alanine-D-glutamate-meso-2,6-diaminoheptanedioate; L-Alanine; Chloride; L-Arabinose; L Arabinitol; Acetaldehyde; Choline; Phosphate; Ammonium; L-Asparagine; L-Glutamine; Glycine; L-Serine; L-Arginine; Cys-Gly; Maltose; N-Acetyl-D-glucosamine(anhydrous)N-Acetylmuramic acid; D Arabinose; Fe3+; L-Lysine; Potassium; L-Proline; Butanol; Butyrate (n-C4:0); Calcium; 1,5-Diaminopentane; Citrate; Magnesium; Mn2+; Co2+; Zinc; CO2; Cu2+; Cu+; Cyanate; O2; L-Cystathionine; D-Lactate; Dimethyl sulfide; Dimethyl sulfoxide; Formaldehyde; Fe2+; Enterochelin; Fe-enterobactin; D-Glucose 1-phosphate; Alpha-D-Galactose 1-phosphate; D-Galactose; Galactitol; D-Glucuronate; Glycerol 3-phosphate; D-Glyceraldehyde; Glycine betaine; Glycogen; Hydrogen sulfide; L-Histidine; Hypoxanthine; Indole 3 acetaldehyde; Myo-Inositol; Lactose; Maltoheptaose; D-Mannose 1-phosphate; L-Methionine; Undecaprenyl-diphospho-N-acetylmuramoyl-(N-acetylglucosamine)-L-ala-D-glu-meso-2,6-diaminopimeloyl-D-ala-D-ala; Nitrous oxide; NMN; N Ribosylnicotinamide C11H15N2O5; Nitrate; Nitric oxide; Undecaprenyl diphosphate galactose-rhamnose-mannose-abequose-acetyl; Pyridoxine; Sulfate; Ribitol; Spermidine; Urea; D-Ribose; Salmochelin-S4-Fe-III; Salmochelin-S4; Sulfur; D-tartrate; Thymine; Trehalose; D-Xylose.
Boundary reactions, cytosol, leaves the system: 4-Hydroxy-benzyl alcohol; 5'-deoxyribose; Heme O; Lipoate (protein bound).